Tetrahydrofolate biosynthesis II

Organism: Cyanidioschyzon merolae
Source: Plant Reactome R-CME-1119523; GO: tetrahydrofolate biosynthetic process (GO:0046654)

Inferred computationally, by protein orthology, from the curated rice pathway; names of forms and residue numbers follow that pathway's proteins.

Part of: Cofactor biosyntheses

Steps, following the curated links (steps without a link are placed after those that make their inputs):

Step 1: 2-amino-4-hydroxy-6-hydroxymethyldihydropteridine pyrophosphokinase
Reaction: 6-hydroxymethyl-dihydropterin + ATP → 2-amino-4-hydroxy-6-hydroxymethyl-7,8-dihydropteridine diphosphate + AMP
Compartment: cytosol
Catalyst: CYME_CMQ278C, 2-amino-4-hydroxy-6-hydroxymethyldihydropteridine diphosphokinase activity (EC 2.7.6.3)
Where:
  2-amino-4-hydroxy-6-hydroxymethyl-7,8-dihydropteridine diphosphate = (2-amino-4-hydroxy-7,8-dihydropteridin-6-yl)methyl trihydrogen diphosphate
Leads to: step 2

Step 2: Dihydropteroate synthase
Reaction: ABENZ + 2-amino-4-hydroxy-6-hydroxymethyl-7,8-dihydropteridine diphosphate → 7,8-dihydropteroate + PPi
Compartment: cytosol
Catalyst: CYME_CMQ278C, dihydropteroate synthase activity (EC 2.5.1.15)
Where:
  ABENZ = 4-aminobenzoic acid
  7,8-dihydropteroate = 7,8-dihydropteroic acid

Step 3: dihydrofolate reductase
Reaction: DHF + NADPH + H+ → NADP+ + THF
Compartment: cytosol
Catalyst: CYME_CMS462C, dihydrofolate reductase activity (EC 1.5.1.3)
Where:
  DHF = dihydrofolate(2-)
  THF = (6S)-5,6,7,8-tetrahydrofolate(2-)
Leads on, in another pathway, to: Glycine hydroxymethyltransferase (in Glycine biosynthesis I); Glycine hydroxymethyltransferase II (in Folate polyglutamylation I)

Genes (2): CYME_CMQ278C, CYME_CMS462C